A KEGG organism pathway
Organism: Halothiobacillus neapolitanus (Prokaryotes > Bacteria > other Gammaproteobacteria > Halothiobacillus)
The steps and any description are KEGG's general ones. This genome's genes are matched to them by orthology.

Genes:
Hneap_1978: transcription-repair coupling factor [K03723; EC 5.6.2.4]
Hneap_0024: excinuclease ABC, A subunit [K03701]
Hneap_0350: excinuclease ABC, B subunit [K03702]
Hneap_1803: excinuclease ABC, C subunit [K03703]
Hneap_1120: UvrD/REP helicase [K03657; EC 5.6.2.4]
Hneap_1688: DNA polymerase I [K02335; EC 2.7.7.7]
Hneap_0163: DNA ligase, NAD-dependent [K01972; EC 6.5.1.2]

The pathway described above: Nucleotide excision repair - Halothiobacillus neapolitanus
KEGG pathway hna03420
Class: Genetic Information Processing > Replication and repair

Nucleotide excision repair (NER) is a mechanism to recognize and repair bulky DNA damage caused by compounds, environmental carcinogens, and exposure to UV-light. In humans hereditary defects in the NER pathway are linked to at least three diseases: xeroderma pigmentosum (XP), Cockayne syndrome (CS), and trichothiodystrophy (TTD). The repair of damaged DNA involves at least 30 polypeptides within two different sub-pathways of NER known as transcription-coupled repair (TCR-NER) and global genome repair (GGR-NER). TCR refers to the expedited repair of lesions located in the actively transcribed strand of genes by RNA polymerase II (RNAP II). In GGR-NER the first step of damage recognition involves XPC-hHR23B complex together with XPE complex (in prokaryotes, uvrAB complex). The following steps of GGR-NER and TCR-NER are similar.
